Peptidoglycan biosynthesis in Sporobacter termitidis DSM 10068

Class: Cell wall biogenesis. Proteins placed by automatic annotation (unreviewed entries).

Member: D-alanine--D-alanine ligase (EC 6.3.2.4). Genes: ddl (SAMN02745823_03530, A0A1M5ZCP3), ddl (SAMN02745823_03637, A0A1M5ZFT4)
  2 D-alanine + ATP = D-alanyl-D-alanine + ADP + phosphate + H(+) [RHEA:11224]
Member: UDP-N-acetylmuramate dehydrogenase (EC 1.3.1.98). Genes: murB (SAMN02745823_01526, A0A1M5X2D5)
  UDP-N-acetyl-alpha-D-muramate + NADP(+) = UDP-N-acetyl-3-O-(1-carboxyvinyl)-alpha-D-glucosamine + NADPH + H(+) [RHEA:12248]
Member: glutamate racemase (EC 5.1.1.3). Genes: murI (SAMN02745823_03744, A0A1M5ZHD9)
  L-glutamate = D-glutamate [RHEA:12813]
Member: UDP-N-acetylmuramoyl-L-alanine--D-glutamate ligase (EC 6.3.2.9). Genes: murD (SAMN02745823_00499, A0A1M5UFJ7)
  UDP-N-acetyl-alpha-D-muramoyl-L-alanine + D-glutamate + ATP = UDP-N-acetyl-alpha-D-muramoyl-L-alanyl-D-glutamate + ADP + phosphate + H(+) [RHEA:16429]
Member: UDP-N-acetylglucosamine 1-carboxyvinyltransferase (EC 2.5.1.7). Genes: murA (SAMN02745823_00602, A0A1M5UNQ1), murA (SAMN02745823_01487, A0A1M5WZD9)
  phosphoenolpyruvate + UDP-N-acetyl-alpha-D-glucosamine = UDP-N-acetyl-3-O-(1-carboxyvinyl)-alpha-D-glucosamine + phosphate [RHEA:18681]
Member: UDP-N-acetylmuramate--L-alanine ligase (EC 6.3.2.8). Genes: murC (SAMN02745823_00620, A0A1M5UPX2)
  UDP-N-acetyl-alpha-D-muramate + L-alanine + ATP = UDP-N-acetyl-alpha-D-muramoyl-L-alanine + ADP + phosphate + H(+) [RHEA:23372]
Member: UDP-N-acetylmuramoyl-L-alanyl-D-glutamate--2,6-diaminopimelate ligase (EC 6.3.2.13). Genes: murE (SAMN02745823_01483, A0A1M5WZ21)
  UDP-N-acetyl-alpha-D-muramoyl-L-alanyl-D-glutamate + meso-2,6-diaminopimelate + ATP = UDP-N-acetyl-alpha-D-muramoyl-L-alanyl-gamma-D-glutamyl-meso-2,6-diaminopimelate + ADP + phosphate + H(+) [RHEA:23676]
Member: peptidoglycan glycosyltransferase (EC 2.4.99.28). Genes: SAMN02745823_02170 (A0A1M5Y372)
  [GlcNAc-(1->4)-Mur2Ac(oyl-L-Ala-gamma-D-Glu-L-Lys-D-Ala-D-Ala)](n)-di-trans,octa-cis-undecaprenyl diphosphate + beta-D-GlcNAc-(1->4)-Mur2Ac(oyl-L-Ala-gamma-D-Glu-L-Lys-D-Ala-D-Ala)-di-trans,octa-cis-undecaprenyl diphosphate = [GlcNAc-(1->4)-Mur2Ac(oyl-L-Ala-gamma-D-Glu-L-Lys-D-Ala-D-Ala)](n+1)-di-trans,octa-cis-undecaprenyl diphosphate + di-trans,octa-cis-undecaprenyl diphosphate + H(+) [RHEA:23708]
Member: UDP-N-acetylmuramoyl-tripeptide--D-alanyl-D-alanine ligase (EC 6.3.2.10). Genes: murF (SAMN02745823_03531, A0A1M5ZCM0)
  D-alanyl-D-alanine + UDP-N-acetyl-alpha-D-muramoyl-L-alanyl-gamma-D-glutamyl-meso-2,6-diaminopimelate + ATP = UDP-N-acetyl-alpha-D-muramoyl-L-alanyl-gamma-D-glutamyl-meso-2,6-diaminopimeloyl-D-alanyl-D-alanine + ADP + phosphate + H(+) [RHEA:28374]
Member: phospho-N-acetylmuramoyl-pentapeptide-transferase (EC 2.7.8.13). Genes: mraY (SAMN02745823_01484, A0A1M5WZT5)
  UDP-N-acetyl-alpha-D-muramoyl-L-alanyl-gamma-D-glutamyl-meso-2,6-diaminopimeloyl-D-alanyl-D-alanine + di-trans,octa-cis-undecaprenyl phosphate = di-trans,octa-cis-undecaprenyl diphospho-N-acetyl-alpha-D-muramoyl-L-alanyl-D-glutamyl-meso-2,6-diaminopimeloyl-D-alanyl-D-alanine + UMP [RHEA:28386]
Member: undecaprenyldiphospho-muramoylpentapeptide beta-N-acetylglucosaminyltransferase (EC 2.4.1.227). Genes: murG (SAMN02745823_01486, A0A1M5X061)
  di-trans,octa-cis-undecaprenyl diphospho-N-acetyl-alpha-D-muramoyl-L-alanyl-D-glutamyl-meso-2,6-diaminopimeloyl-D-alanyl-D-alanine + UDP-N-acetyl-alpha-D-glucosamine = di-trans,octa-cis-undecaprenyl diphospho-[N-acetyl-alpha-D-glucosaminyl-(1->4)]-N-acetyl-alpha-D-muramoyl-L-alanyl-D-glutamyl-meso-2,6-diaminopimeloyl-D-alanyl-D-alanine + UDP + H(+) [RHEA:31227]
Member: lipid II isoglutaminyl synthase (glutamine-hydrolyzing) (EC 6.3.5.13). Genes: murT (SAMN02745823_03322, A0A1M5Z802)
  beta-D-GlcNAc-(1->4)-Mur2Ac(oyl-L-Ala-gamma-D-Glu-L-Lys-D-Ala-D-Ala)-di-trans,octa-cis-undecaprenyl diphosphate + L-glutamine + ATP + H2O = beta-D-GlcNAc-(1->4)-Mur2Ac(oyl-L-Ala-D-isoglutaminyl-L-Lys-D-Ala-D-Ala)-di-trans,octa-cis-undecaprenyl diphosphate + L-glutamate + ADP + phosphate + H(+) [RHEA:57928]
  beta-D-GlcNAc-(1->4)-Mur2Ac(oyl-L-Ala-gamma-D-O-P-Glu-L-Lys-D-Ala-D-Ala)-di-trans,octa-cis-undecaprenyl diphosphate + NH4(+) = beta-D-GlcNAc-(1->4)-Mur2Ac(oyl-L-Ala-D-isoglutaminyl-L-Lys-D-Ala-D-Ala)-di-trans,octa-cis-undecaprenyl diphosphate + phosphate + H(+) [RHEA:57932]
  beta-D-GlcNAc-(1->4)-Mur2Ac(oyl-L-Ala-gamma-D-Glu-L-Lys-D-Ala-D-Ala)-di-trans,octa-cis-undecaprenyl diphosphate + ATP = beta-D-GlcNAc-(1->4)-Mur2Ac(oyl-L-Ala-gamma-D-O-P-Glu-L-Lys-D-Ala-D-Ala)-di-trans,octa-cis-undecaprenyl diphosphate + ADP [RHEA:59488]
Other members. Genes: SAMN02745823_00118 (A0A1M5TJK2), SAMN02745823_00457 (A0A1M5UCR8), SAMN02745823_00535 (A0A1M5UHT0), murJ (SAMN02745823_01443, A0A1M5WXT5), SAMN02745823_02479 (A0A1M5YFN2), SAMN02745823_02561 (A0A1M5YK77), SAMN02745823_02628 (A0A1M5YLD1)
